Pathway: Lipoic acid metabolism - Haloarcula sp. JP-L23
KEGG pathway halj00785
Organism: Haloarcula sp. JP-L23 (Prokaryotes > Archaea > Methanobacteriota > Haloarcula)
Projected from a reference pathway through KEGG orthologs, so not all of it need apply to this organism.
Class: Metabolism > Metabolism of cofactors and vitamins

## Pyruvate oxidation, pyruvate => acetyl-CoA (module M00307, complete in this genome)
1) Pyruvate + Thiamin diphosphate => 2-(alpha-Hydroxyethyl)thiamine diphosphate. Pyruvate + Thiamin diphosphate <=> 2-(alpha-Hydroxyethyl)thiamine diphosphate + CO2 (R00014, EC 1.2.4.1). Catalysed by pyruvate dehydrogenase E1 component subunit alpha: pdhA (G9465_01765), pdhA (G9465_16375); pyruvate dehydrogenase E1 component subunit beta: G9465_01770, G9465_20715.
2) 2-(alpha-Hydroxyethyl)thiamine diphosphate + Enzyme N6-(lipoyl)lysine <=> [Dihydrolipoyllysine-residue acetyltransferase] S-acetyldihydrolipoyllysine + Thiamin diphosphate (R03270, EC 1.2.4.1). Catalysed by pyruvate dehydrogenase E1 component subunit alpha: pdhA; pyruvate dehydrogenase E1 component subunit beta: G9465_01770, G9465_20715.
3) [Dihydrolipoyllysine-residue acetyltransferase] S-acetyldihydrolipoyllysine => Acetyl-CoA + Enzyme N6-(dihydrolipoyl)lysine. Acetyl-CoA + Enzyme N6-(dihydrolipoyl)lysine <=> CoA + [Dihydrolipoyllysine-residue acetyltransferase] S-acetyldihydrolipoyllysine (R02569, EC 2.3.1.12). Catalysed by pyruvate dehydrogenase E2 component (dihydrolipoyllysine-residue acetyltransferase): G9465_01775, G9465_20710.
- Alternative to steps 1-3: Pyruvate => Acetyl-CoA. Pyruvate + CoA + NAD+ <=> Acetyl-CoA + CO2 + NADH + H+ (R00209, EC 1.2.1.104). Catalysed by pyruvate dehydrogenase E1 component subunit alpha: pdhA; pyruvate dehydrogenase E1 component subunit beta: G9465_01770, G9465_20715; dihydrolipoyl dehydrogenase: lpdA (G9465_01785), lpdA (G9465_21770); pyruvate dehydrogenase E2 component (dihydrolipoyllysine-residue acetyltransferase): G9465_01775, G9465_20710. Alternatively: 2 Reduced ferredoxin + Acetyl-CoA + CO2 + 2 H+ <=> 2 Oxidized ferredoxin + Pyruvate + CoA (R01196, EC 1.2.7.1). Catalysed by pyruvate ferredoxin oxidoreductase alpha subunit: G9465_14690; pyruvate ferredoxin oxidoreductase beta subunit: G9465_14685.
4) Enzyme N6-(dihydrolipoyl)lysine <=> Enzyme N6-(lipoyl)lysine. Enzyme N6-(dihydrolipoyl)lysine + NAD+ <=> Enzyme N6-(lipoyl)lysine + NADH + H+ (R07618, EC 1.8.1.4). Catalysed by dihydrolipoyl dehydrogenase: lpdA.

## Glycine cleavage system (module M00621, complete in this genome)
1) Glycine + Lipoylprotein <=> [Protein]-S8-aminomethyldihydrolipoyllysine + CO2 (R03425, EC 1.4.4.2). Catalysed by glycine cleavage system P protein (glycine dehydrogenase) subunit 1: G9465_15240, G9465_21760; glycine cleavage system P protein (glycine dehydrogenase) subunit 2: G9465_15235, G9465_21765.
2) [Protein]-S8-aminomethyldihydrolipoyllysine + Tetrahydrofolate <=> Dihydrolipoylprotein + 5,10-Methylenetetrahydrofolate + Ammonia (R04125, EC 2.1.2.10). Catalysed by glycine cleavage system T protein (aminomethyltransferase): G9465_05670, gcvT (G9465_15250), gcvT (G9465_21750).
3) Dihydrolipoylprotein <=> Lipoylprotein. Dihydrolipoylprotein + NAD+ <=> Lipoylprotein + NADH + H+ (R03815, EC 1.8.1.4). Catalysed by dihydrolipoyl dehydrogenase: lpdA.
4) From the substrate of step 2: Glycine + Tetrahydrofolate => Ammonia + 5,10-Methylenetetrahydrofolate. Glycine + Tetrahydrofolate + NAD+ <=> 5,10-Methylenetetrahydrofolate + Ammonia + CO2 + NADH + H+ (R01221, EC 1.4.1.27). Catalysed by glycine cleavage system P protein (glycine dehydrogenase) subunit 1: G9465_15240, G9465_21760; glycine cleavage system P protein (glycine dehydrogenase) subunit 2: G9465_15235, G9465_21765; dihydrolipoyl dehydrogenase: lpdA; glycine cleavage system T protein (aminomethyltransferase): G9465_05670, gcvT; glycine cleavage system H protein: gcvH (G9465_15245), gcvH (G9465_21755).

## Lipoic acid biosynthesis, plants and bacteria, octanoyl-ACP => dihydrolipoyl-E2/H (module M00881, partly present)
1) Octanoyl-[acp] => [Lipoyl-carrier protein E2]-N6-octanoyl-L-lysine. Reaction R12427. No gene is listed for this step.
2) [Lipoyl-carrier protein E2]-N6-octanoyl-L-lysine => Enzyme N6-(dihydrolipoyl)lysine. [Lipoyl-carrier protein E2]-N6-octanoyl-L-lysine + [Fe-S] cluster scaffold protein carrying a [4Fe-4S]2+ cluster + 2 S-Adenosyl-L-methionine + 2 Reduced [2Fe-2S] ferredoxin + 8 H+ <=> Enzyme N6-(dihydrolipoyl)lysine + [Fe-S] cluster scaffold protein + 2 Hydrogen sulfide + 4 Fe2+ + 2 L-Methionine + 2 5'-Deoxyadenosine + 2 Oxidized [2Fe-2S] ferredoxin (R12423, EC 2.8.1.8). Catalysed by lipoyl synthase: lipA (G9465_01720), lipA (G9465_21785).
3) From the substrate of step 1: Octanoyl-[acp] => [Glycine cleavage system H]-N6-octanoyl-L-lysine. Reaction R12428. No gene is listed for this step.
4) [Glycine cleavage system H]-N6-octanoyl-L-lysine => Dihydrolipoylprotein. [Glycine cleavage system H]-N6-octanoyl-L-lysine + [Fe-S] cluster scaffold protein carrying a [4Fe-4S]2+ cluster + 2 S-Adenosyl-L-methionine + 2 Reduced [2Fe-2S] ferredoxin + 8 H+ <=> Dihydrolipoylprotein + [Fe-S] cluster scaffold protein + 2 Hydrogen sulfide + 4 Fe2+ + 2 L-Methionine + 2 5'-Deoxyadenosine + 2 Oxidized [2Fe-2S] ferredoxin (R12424, EC 2.8.1.8). Catalysed by lipoyl synthase: lipA.

## Further reactions
- Dihydrolipoylprotein => Enzyme N6-(dihydrolipoyl)lysine. Dihydrolipoylprotein + Lipoyl-carrier protein E2 <=> Glycine cleavage system H + Enzyme N6-(dihydrolipoyl)lysine (R12432, EC 2.3.1.204). Catalysed by lipoyl-[GcvH]:protein N-lipoyltransferase: G9465_04205.
- (R)-Lipoate => Lipoyl-AMP. ATP + (R)-Lipoate <=> Diphosphate + Lipoyl-AMP (R07770, EC 6.3.1.20). Catalysed by lipoate---protein ligase: G9465_06475.
- Octanoic acid => [Lipoyl-carrier protein E2]-N6-octanoyl-L-lysine. ATP + Octanoic acid + Lipoyl-carrier protein E2 <=> [Lipoyl-carrier protein E2]-N6-octanoyl-L-lysine + AMP + Diphosphate (R12429, EC 6.3.1.20). Catalysed by lipoate---protein ligase: G9465_06475.
- (R)-Lipoate => Lipoylprotein. ATP + (R)-Lipoate + Glycine cleavage system H <=> Lipoylprotein + AMP + Diphosphate (R12433, EC 6.3.1.20). Catalysed by lipoate---protein ligase: G9465_06475.
- Dihydrolipoate => Dihydrolipoyl-AMP. ATP + Dihydrolipoate <=> Dihydrolipoyl-AMP + Diphosphate (R12434). Catalysed by lipoate---protein ligase: G9465_06475.
- (R)-Lipoate => Enzyme N6-(lipoyl)lysine. ATP + (R)-Lipoate + Lipoyl-carrier protein E2 <=> Enzyme N6-(lipoyl)lysine + AMP + Diphosphate (R12449, EC 6.3.1.20). Catalysed by lipoate---protein ligase: G9465_06475.

## Compounds on the reference map, across all species
CO2; Ammonia; Pyruvate; Acetyl-CoA; 2-Oxoglutarate; Glycine; Thiamin diphosphate; Succinyl-CoA; Tetrahydrofolate; 3-Methyl-2-oxobutanoic acid; 5,10-Methylenetetrahydrofolate; 4-Methyl-2-oxopentanoate; 2-Oxoadipate; Glutaryl-CoA; 2-Methylpropanoyl-CoA; (S)-3-Methyl-2-oxopentanoic acid; [Protein]-S8-aminomethyldihydrolipoyllysine; Octanoyl-CoA; Lipoylprotein; Dihydrolipoate; 3-Methylbutanoyl-CoA; Dihydrolipoylprotein; 2-(alpha-Hydroxyethyl)thiamine diphosphate; 3-Carboxy-1-hydroxypropyl-ThPP; Octanoyl-[acp]; [Dihydrolipoyllysine-residue succinyltransferase] S-glutaryldihydrolipoyllysine; Octanoic acid; Enzyme N6-(lipoyl)lysine; Enzyme N6-(dihydrolipoyl)lysine; 3-Methyl-1-hydroxybutyl-ThPP; [Dihydrolipoyllysine-residue (2-methylpropanoyl)transferase] S-(3-methylbutanoyl)dihydrolipoyllysine; 2-Methyl-1-hydroxypropyl-ThPP; [Dihydrolipoyllysine-residue (2-methylpropanoyl)transferase] S-(2-methylpropanoyl)dihydrolipoyllysine; 2-Methyl-1-hydroxybutyl-ThPP; [Dihydrolipoyllysine-residue (2-methylpropanoyl)transferase] S-(2-methylbutanoyl)dihydrolipoyllysine; (S)-2-Methylbutanoyl-CoA; Lipoyl-AMP; (R)-Lipoate; [Dihydrolipoyllysine-residue succinyltransferase] S-succinyldihydrolipoyllysine; [Dihydrolipoyllysine-residue acetyltransferase] S-acetyldihydrolipoyllysine; [Glycine cleavage system H]-N6-octanoyl-L-lysine; [Lipoyl-carrier protein E2]-N6-octanoyl-L-lysine; Dihydrolipoyl-AMP; 4-Carboxy-1-hydroxybutyryl-ThPP

## Modules complete in this genome
- Glycine cleavage system (M00621)
- Pyruvate oxidation, pyruvate => acetyl-CoA (M00307)

## Related pathways
- Citrate cycle (TCA cycle); Fatty acid biosynthesis; Glycine, serine and threonine metabolism; Valine, leucine and isoleucine degradation; Lysine degradation; Pyruvate metabolism
